Nucleotide metabolism > purines > ribonucleotide (RN) anabolism > formylglycinamidine RN synthase
Aquilegia oxysepala, MapMan bin assignment (PLAZA 5.0)

Identifier: 6.1.1.4
Parent bin: Nucleotide metabolism > purines > ribonucleotide (RN) anabolism

Genes assigned to this bin (2):
- Aqoxy1G00556
- Aqoxy5G02953
